Peptidoglycan biosynthesis in Oceanisphaera avium

Class: Cell wall biogenesis. Proteins placed by automatic annotation (unreviewed entries).

Member: D-alanine--D-alanine ligase (EC 6.3.2.4). Genes: ddl (CBP12_12330, A0A1Y0D157)
  2 D-alanine + ATP = D-alanyl-D-alanine + ADP + phosphate + H(+) [RHEA:11224]
Member: UDP-N-acetylmuramate dehydrogenase (EC 1.3.1.98). Genes: murB (CBP12_09045, A0A1Y0CZ37)
  UDP-N-acetyl-alpha-D-muramate + NADP(+) = UDP-N-acetyl-3-O-(1-carboxyvinyl)-alpha-D-glucosamine + NADPH + H(+) [RHEA:12248]
Member: glutamate racemase (EC 5.1.1.3). Genes: murI (CBP12_09205, A0A1Y0CYB7)
  L-glutamate = D-glutamate [RHEA:12813]
Member: UDP-N-acetylmuramoyl-L-alanine--D-glutamate ligase (EC 6.3.2.9). Genes: murD (CBP12_12310, A0A1Y0CZT0)
  UDP-N-acetyl-alpha-D-muramoyl-L-alanine + D-glutamate + ATP = UDP-N-acetyl-alpha-D-muramoyl-L-alanyl-D-glutamate + ADP + phosphate + H(+) [RHEA:16429]
Member: UDP-N-acetylglucosamine 1-carboxyvinyltransferase (EC 2.5.1.7). Genes: murA (CBP12_12190, A0A1Y0CZQ9)
  phosphoenolpyruvate + UDP-N-acetyl-alpha-D-glucosamine = UDP-N-acetyl-3-O-(1-carboxyvinyl)-alpha-D-glucosamine + phosphate [RHEA:18681]
Member: UDP-N-acetylmuramoyl-L-alanyl-D-glutamate--2,6-diaminopimelate ligase (EC 6.3.2.13). Genes: murE (CBP12_12295, A0A1Y0CZT1)
  UDP-N-acetyl-alpha-D-muramoyl-L-alanyl-D-glutamate + meso-2,6-diaminopimelate + ATP = UDP-N-acetyl-alpha-D-muramoyl-L-alanyl-gamma-D-glutamyl-meso-2,6-diaminopimelate + ADP + phosphate + H(+) [RHEA:23676]
Member: peptidoglycan glycosyltransferase (EC 2.4.99.28). Genes: CBP12_01535 (A0A1Y0CUG9), mtgA (CBP12_02945, A0A1Y0CVG5), mrdB (CBP12_06360, A0A1Y0CWV5), CBP12_08850 (A0A1Y0CY41), CBP12_12955 (A0A1Y0D034), ftsW (CBP12_12315, A0A1Y0D0S8)
  [GlcNAc-(1->4)-Mur2Ac(oyl-L-Ala-gamma-D-Glu-L-Lys-D-Ala-D-Ala)](n)-di-trans,octa-cis-undecaprenyl diphosphate + beta-D-GlcNAc-(1->4)-Mur2Ac(oyl-L-Ala-gamma-D-Glu-L-Lys-D-Ala-D-Ala)-di-trans,octa-cis-undecaprenyl diphosphate = [GlcNAc-(1->4)-Mur2Ac(oyl-L-Ala-gamma-D-Glu-L-Lys-D-Ala-D-Ala)](n+1)-di-trans,octa-cis-undecaprenyl diphosphate + di-trans,octa-cis-undecaprenyl diphosphate + H(+) [RHEA:23708]
Member: UDP-N-acetylmuramoyl-tripeptide--D-alanyl-D-alanine ligase (EC 6.3.2.10). Genes: murF (CBP12_12300, A0A1Y0CZT3)
  D-alanyl-D-alanine + UDP-N-acetyl-alpha-D-muramoyl-L-alanyl-gamma-D-glutamyl-meso-2,6-diaminopimelate + ATP = UDP-N-acetyl-alpha-D-muramoyl-L-alanyl-gamma-D-glutamyl-meso-2,6-diaminopimeloyl-D-alanyl-D-alanine + ADP + phosphate + H(+) [RHEA:28374]
Member: phospho-N-acetylmuramoyl-pentapeptide-transferase (EC 2.7.8.13). Genes: mraY (CBP12_12305, A0A1Y0CZT4)
  UDP-N-acetyl-alpha-D-muramoyl-L-alanyl-gamma-D-glutamyl-meso-2,6-diaminopimeloyl-D-alanyl-D-alanine + di-trans,octa-cis-undecaprenyl phosphate = di-trans,octa-cis-undecaprenyl diphospho-N-acetyl-alpha-D-muramoyl-L-alanyl-D-glutamyl-meso-2,6-diaminopimeloyl-D-alanyl-D-alanine + UMP [RHEA:28386]
Member: undecaprenyldiphospho-muramoylpentapeptide beta-N-acetylglucosaminyltransferase (EC 2.4.1.227). Genes: murG (CBP12_12320, A0A1Y0D259)
  di-trans,octa-cis-undecaprenyl diphospho-N-acetyl-alpha-D-muramoyl-L-alanyl-D-glutamyl-meso-2,6-diaminopimeloyl-D-alanyl-D-alanine + UDP-N-acetyl-alpha-D-glucosamine = di-trans,octa-cis-undecaprenyl diphospho-[N-acetyl-alpha-D-glucosaminyl-(1->4)]-N-acetyl-alpha-D-muramoyl-L-alanyl-D-glutamyl-meso-2,6-diaminopimeloyl-D-alanyl-D-alanine + UDP + H(+) [RHEA:31227]
Other members. Genes: CBP12_01960 (A0A1Y0CUV6), mrdA (CBP12_06355, A0A1Y0CWV6), murJ (CBP12_07825, A0A1Y0CZ09), ftsI (CBP12_12290, A0A1Y0CZT8), CBP12_06375 (A0A1Y0D0N2), CBP12_06950 (A0A1Y0D1B7)
